Tefm
Organism: Rattus norvegicus (translated from human by orthology)
Identifier: R9PXS3

Regulation collected from pathway and interaction resources:
- Binding partners, no direction known: Spcs2 [HPRD, SPIKE; PMID 16169070, 17145710]